Pathway: O-Antigen nucleotide sugar biosynthesis - Candidatus Peribacter riflensis
KEGG pathway prf00541
Organism: Candidatus Peribacter riflensis (Prokaryotes > Bacteria > Bacteria incertae sedis > Peribacter)
Derived from the reference map by orthology, which does not show that the pathway is active here.
Only part of this genome's gene assignments is listed here.
Class: Metabolism > Glycan biosynthesis and metabolism

[dTDP-L-Rha biosynthesis, Glc-1P => dTDP-L-Rha (module M00793, partly present)]
1. D-Glucose 1-phosphate => dTDP-glucose. dTTP + D-Glucose 1-phosphate <=> Diphosphate + dTDP-glucose (R02328, EC 2.7.7.24). Catalysed by glucose-1-phosphate thymidylyltransferase: PeribacterA2_0819; UDP-N-acetylglucosamine diphosphorylase / glucose-1-phosphate thymidylyltransferase / UDP-N-acetylgalactosamine diphosphorylase / glucosamine-1-phosphate N-acetyltransferase / galactosamine-1-phosphate N-acetyltransferase: PeribacterA2_1018.
2. dTDP-glucose => dTDP-4-oxo-6-deoxy-D-glucose. dTDP-glucose <=> dTDP-4-oxo-6-deoxy-D-glucose + H2O (R06513, EC 4.2.1.46). Catalysed by dTDP-glucose 4,6-dehydratase: PeribacterA2_0894.
3. dTDP-4-oxo-6-deoxy-D-glucose => dTDP-4-dehydro-beta-L-rhamnose. Reaction R06514.
4. dTDP-4-dehydro-beta-L-rhamnose => dTDP-L-rhamnose. Reaction R02777.

[Further reactions]
* UDP-N-acetyl-alpha-D-glucosamine => UDP-2-acetamido-2,6-dideoxy-beta-L-arabino-hexos-4-ulose. UDP-N-acetyl-alpha-D-glucosamine <=> UDP-2-acetamido-2,6-dideoxy-beta-L-arabino-hexos-4-ulose + H2O (R09697, EC 4.2.1.115). Catalysed by UDP-N-acetylglucosamine 4,6-dehydratase: PeribacterA2_0955.
* UDP-glucose => UDP-glucuronate. UDP-glucose + H2O + 2 NAD+ <=> UDP-glucuronate + 2 NADH + 2 H+ (R00286, EC 1.1.1.22). Catalysed by UDPglucose 6-dehydrogenase: PeribacterA2_0931.
* D-Glucose 1-phosphate <=> CDP-glucose. CTP + D-Glucose 1-phosphate <=> Diphosphate + CDP-glucose (R00956, EC 2.7.7.33). Catalysed by glucose-1-phosphate cytidylyltransferase: PeribacterA2_0078.
* GDP-mannose => GDP-4-dehydro-6-deoxy-D-mannose. GDP-mannose <=> GDP-4-dehydro-6-deoxy-D-mannose + H2O (R00888, EC 4.2.1.47). Catalysed by GDPmannose 4,6-dehydratase: PeribacterA2_0942.
* D-Glucose 1-phosphate <=> UDP-glucose. UTP + D-Glucose 1-phosphate <=> Diphosphate + UDP-glucose (R00289, EC 2.7.7.9). Catalysed by UTP--glucose-1-phosphate uridylyltransferase: PeribacterA2_1075.
* N-Acetyl-alpha-D-glucosamine 1-phosphate => UDP-N-acetyl-alpha-D-glucosamine. UTP + N-Acetyl-alpha-D-glucosamine 1-phosphate <=> Diphosphate + UDP-N-acetyl-alpha-D-glucosamine (R00416, EC 2.7.7.23). Catalysed by UDP-N-acetylglucosamine diphosphorylase / glucose-1-phosphate thymidylyltransferase / UDP-N-acetylgalactosamine diphosphorylase / glucosamine-1-phosphate N-acetyltransferase / galactosamine-1-phosphate N-acetyltransferase: PeribacterA2_1018.
